Organism: Mus musculus (translated from human by orthology)

Regulation collected from pathway and interaction resources:
Ar (Androgen receptor) regulates transcription of [this gene product] [HTRIdb; PMID 20610535]
Esr2 (Estrogen receptor beta) induces transcription of [this gene product] [HTRI, HTRIdb, DoRothEA confidence D; PMID 20034404]
Foxp3 (Forkhead box protein P3) regulates transcription of [this gene product] [HTRIdb; PMID 20554955]

Target: Eif2d
Identifier: Q61211
Protein name: Eukaryotic translation initiation factor 2D